23S rRNA modification in Bradyrhizobium japonicum USDA 6

Genome GCF_000284375.1 (Alphaproteobacteria); 5 of 12 orthologous groups present.

- RlmE, 23S rRNA U2552 (ribose-2'-O)-methylase RlmE/FtsJ (COG0293; EC 2.1.1.166): BJ6T_RS28180 (WP_014495931.1, 230 aa)
- RlmH, 23S rRNA pseudoU1915 N3-methylase RlmH (COG1576; EC 2.1.1.177): BJ6T_RS01895 (WP_014490595.1, 160 aa)
- RlmJ, 23S rRNA A2030 N6-methylase RlmJ (COG2961; EC 2.1.1.266): BJ6T_RS08895 (WP_014491977.1, 286 aa)
- RlmN, 23S rRNA A2503 and tRNA A37 adenine C2-methylase RlmN (COG0820; EC 2.1.1.192): BJ6T_RS02400 (WP_014490696.1, 400 aa)
- RluA, 23S rRNA- or tRNA-specific pseudouridine synthase RluA (COG0564; EC 5.4.99.28;EC 5.4.99.29): BJ6T_RS02125 (WP_014490641.1, 233 aa), BJ6T_RS09590 (WP_014492124.1, 335 aa), BJ6T_RS21265 (WP_014494522.1, 404 aa)
Not found in this genome: RlmF (COG3129), RlmK (COG1092), RlmL (COG0116), RlmM (COG2933), RlhA (COG0826), MrnC (COG1939), YhaM (COG3481)
